Organism: Brassica oleracea
Source: MapMan bin assignment (PLAZA 5.0)

Genes assigned to this bin (7):
BolC1t00249H, BolC6t35246H, BolC7t40876H, BolC7t43080H, BolC7t46595H, BolC8t50242H, BolC9t54081H

MapMan bin: Cell wall organisation > lignin > monolignol conjugation and polymerization > lignin peroxidase
Identifier: 21.6.2.3
Parent bin: Cell wall organisation > lignin > monolignol conjugation and polymerization
